A KEGG organism pathway
Organism: Dipodomys ordii (Ord's kangaroo rat) (Eukaryotes > Animals > Mammals > Rodents)
Derived from the reference map by orthology, which does not show that the pathway is active here.

Interactions and regulation (reference wiring, genes placed by orthology):
- Acetylcholine activates Chrm3.
- Chrm3 activates Gnaq.
- Gnaq activates Plcb2 group (Plcb2, Plcb1, Plcb4, Plcb3).
- Plcb2 group activates D-myo-Inositol 1,4,5-trisphosphate.
- D-myo-Inositol 1,4,5-trisphosphate activates Itpr1/Itpr2/Itpr3.
- Diacylglycerol activates Plcb2 group and Prkca/Prkcb/Prkcg.
- Prkca/Prkcb/Prkcg activates Ezr by phosphorylation.
- Ezr binds Actb/Actg1.
- Gast activates Cckbr.
- Cckbr activates Gnaq.
- Calcium cation activates Calml3 group (Calml3, Calml5, Calml4, Calm1, Calm2, Calml6, Calm3).
- Calml3 group activates Camk2d group (Camk2d, Camk2a, Camk2g, Camk2b) and Mylk2 group (Mylk2, Mylk4, Mylk, Mylk3).
- Sst activates Sstr2.
- Sstr2 activates Gnai1/Gnai2/Gnai3.
- Gnai1/Gnai2/Gnai3 inhibits Adcy1 group (Adcy1, Adcy2, Adcy3, Adcy4, Adcy5, Adcy6, Adcy7, Adcy8, Adcy9).
- Adcy1 group activates 3',5'-Cyclic AMP.
- 3',5'-Cyclic AMP activates Prkacb/Prkaca.
- 3',5'-Cyclic AMP indirectly activates Kcne2/Kcnq1 and Kcnj1 group (Kcnj1, Kcnj2, Kcnj10, Kcnj16).
- Prkacb/Prkaca activates Ezr by phosphorylation.
- Histamine activates Hrh2.
- Hrh2 activates Gnas/105991667 [GNAS].
- Gnas/105991667 [GNAS] activates Adcy1 group.

Genes:
- Mylk2 (105981620): myosin light chain kinase 2, skeletal/cardiac muscle [K00907; EC 2.7.11.18]
- Mylk4 (105985888): myosin light chain kinase family member 4 [K00907; EC 2.7.11.18]
- Mylk (105987974): myosin light chain kinase, smooth muscle isoform X1 [K00907; EC 2.7.11.18]
- Mylk3 (106000844): myosin light chain kinase 3 [K00907; EC 2.7.11.18]
- Atp1a1 (105991925): sodium/potassium-transporting ATPase subunit alpha-1 [K01539; EC 7.2.2.13]
- 105996415: sodium/potassium-transporting ATPase subunit alpha-4-like [K01539; EC 7.2.2.13]
- Atp1a2 (105996538): sodium/potassium-transporting ATPase subunit alpha-2 [K01539; EC 7.2.2.13]
- Atp1a3 (105998060): sodium/potassium-transporting ATPase subunit alpha-3 [K01539; EC 7.2.2.13]
- Atp1b2 (105983410): sodium/potassium-transporting ATPase subunit beta-2 [K01540]
- Atp1b1 (105985138): sodium/potassium-transporting ATPase subunit beta-1 [K01540]
- Atp1b4 (105986982): protein ATP1B4 isoform X1 [K01540]
- 105995211: sodium/potassium-transporting ATPase subunit beta [K01540]
- Atp1b3 (105995971): sodium/potassium-transporting ATPase subunit beta-3 [K01540]
- Atp4a (105993074): potassium-transporting ATPase alpha chain 1 isoform X1 [K01542; EC 7.2.2.19]
- Atp4b (105990414): potassium-transporting ATPase subunit beta [K01543; EC 7.2.2.19]
- Calml3 (105980475): calmodulin-like protein 3 [K02183]
- Calml5 (105980483): calmodulin-like protein 5 [K02183]
- Calml4 (105982262): calmodulin-like protein 4 isoform X1 [K02183]
- Calm1 (105984794): calmodulin [K02183]
- Calm2 (105986867): calmodulin [K02183]
- Calml6 (105997102): LOW QUALITY PROTEIN: calmodulin-like protein 6 [K02183]
- Calm3 (105998081): calmodulin [K02183]
- Prkca (106003156): protein kinase C alpha type [K02677; EC 2.7.11.13]
- Chrm3 (105980450): muscarinic acetylcholine receptor M3 [K04131]
- Hrh2 (105985488): histamine receptor H2 [K04150]
- Cckbr (106000340): cholecystokinin B receptor [K04195]
- Sstr2 (106003091): somatostatin receptor 2 [K04218]
- Prkacb (105987133): cAMP-dependent protein kinase catalytic subunit beta isoform X1 [K04345; EC 2.7.11.11]
- Prkaca (105999274): cAMP-dependent protein kinase catalytic subunit alpha [K04345; EC 2.7.11.11]
- Camk2d (105991220): calcium/calmodulin-dependent protein kinase type II subunit delta isoform X1 [K04515; EC 2.7.11.17]
- Camk2a (105992583): calcium/calmodulin-dependent protein kinase type II subunit alpha isoform X1 [K04515; EC 2.7.11.17]
- Camk2g (105992642): calcium/calmodulin-dependent protein kinase type II subunit gamma [K04515; EC 2.7.11.17]
- Camk2b (105998261): calcium/calmodulin-dependent protein kinase type II subunit beta [K04515; EC 2.7.11.17]
- Gnai1 (105992957): guanine nucleotide-binding protein G(i) subunit alpha [K04630]
- Gnai2 (105994573): guanine nucleotide-binding protein G(i) subunit alpha [K04630]
- Gnai3 (105997470): guanine nucleotide-binding protein G(i) subunit alpha [K04630]
- Gnas (105991666): guanine nucleotide-binding protein G(s) subunit alpha isoform X1 [K04632]
- 105991667: neuroendocrine secretory protein 55-like [K04632]
- Gnaq (105987253): guanine nucleotide-binding protein G(q) subunit alpha [K04634]
- Kcne2 (105994070): potassium voltage-gated channel Isk-related subfamily E member 2 [K04896]
- Kcnk2 (105984818): potassium channel subfamily K member 2 [K04913]
- Kcnk10 (105984441): LOW QUALITY PROTEIN: potassium channel subfamily K member 10 [K04920]
- Kcnq1 (105989052): potassium voltage-gated channel KQT-like subfamily member 1 [K04926]
- Itpr1 (105981338): inositol 1,4,5-trisphosphate receptor type 1 isoform X1 [K04958]
- Itpr2 (106001099): inositol 1,4,5-trisphosphate receptor type 2 isoform X1 [K04959]
- Itpr3 (105999871): inositol 1,4,5-trisphosphate receptor type 3 isoform X1 [K04960]
- Kcnj1 (105980853): potassium inwardly-rectifying channel subfamily J member 1 [K04995]
- Kcnj2 (106003043): potassium inwardly-rectifying channel subfamily J member 2 [K04996]
- Kcnj10 (105996463): potassium inwardly-rectifying channel subfamily J member 10 [K05003]
- Kcnj16 (106003110): potassium inwardly-rectifying channel subfamily J member 16 [K05009]
- Cftr (105988326): cystic fibrosis transmembrane conductance regulator [K05031; EC 5.6.1.6]
- Sst (105999701): somatostatin [K05237]
- Actb (105990935): actin, cytoplasmic 1 [K05692]
- Actg1 (105998427): actin, cytoplasmic 2 [K05692]
- Slc9a1 (105999990): sodium\/hydrogen exchanger 1 [K05742]
- Plcb2 (105981148): 1-phosphatidylinositol 4,5-bisphosphate phosphodiesterase beta-2 [K05858; EC 3.1.4.11]
- Plcb1 (105981715): 1-phosphatidylinositol 4,5-bisphosphate phosphodiesterase beta-1 isoform X1 [K05858; EC 3.1.4.11]
- Plcb4 (105981749): 1-phosphatidylinositol 4,5-bisphosphate phosphodiesterase beta-4 [K05858; EC 3.1.4.11]
- Plcb3 (105989246): 1-phosphatidylinositol 4,5-bisphosphate phosphodiesterase beta-3 [K05858; EC 3.1.4.11]
- Ezr (105991826): ezrin isoform X1 [K08007]
- Adcy1 (105998287): adenylate cyclase type 1 [K08041; EC 4.6.1.1]
- Adcy2 (105983849): adenylate cyclase type 2 [K08042; EC 4.6.1.1]
- Adcy3 (105983683): adenylate cyclase type 3 isoform X1 [K08043; EC 4.6.1.1]
- Adcy4 (105992475): adenylate cyclase type 4 [K08044; EC 4.6.1.1]
- Adcy5 (105987907): adenylate cyclase type 5 [K08045; EC 4.6.1.1]
- Adcy6 (105987548): adenylate cyclase type 6 [K08046; EC 4.6.1.1]
- Adcy7 (105994440): adenylate cyclase type 7 isoform X1 [K08047; EC 4.6.1.1]
- Adcy8 (105992323): adenylate cyclase type 8 isoform X1 [K08048; EC 4.6.1.1]
- Adcy9 (105981874): adenylate cyclase type 9 [K08049; EC 4.6.1.1]
- Gast (106003076): gastrin [K13768]
- Slc4a2 (105993869): solute carrier family 4 (anion exchanger), member 2 [K13855]
- Slc9a4 (105988231): solute carrier family 9 (sodium/hydrogen exchanger), member 4 [K13961]
- Slc26a7 (105982853): solute carrier family 26 (anion exchange transporter), member 7 [K13962]
- Ca2 (105982850): carbonic anhydrase 2 [K18245; EC 4.2.1.1]
- Prkcb (105981822): protein kinase C beta type [K19662; EC 2.7.11.13]
- Prkcg (105994311): protein kinase C gamma type isoform X1 [K19663; EC 2.7.11.13]

The pathway described above: Gastric acid secretion - Dipodomys ordii (Ord's kangaroo rat)
KEGG pathway dord04971
Class: Organismal Systems > Digestive system
